One subsystem of EMBL GEMs Porphyromonas cangingivalis JCM 15983, a genome-scale metabolic model of Porphyromonas cangingivalis JCM 15983: 9 reactions and 2 genes.
The model file names no subsystems; reactions are grouped by the subsystem or pathway that their identifiers have in BiGG, VMH, KEGG or MetaCyc, so a group may be only a fragment of its pathway.

1. 3-methylbutanoic acid transport via diffusion (extracellular to periplasm)
   3-Methylbutanoic acid [extracellular space] <-> 3-Methylbutanoic acid [periplasm]
   Genes: WP_025836606.1 or WP_025838814.1

2. 3OXOADPt LPAREN ex RPAREN
   3-Oxoadipate [extracellular space] <-> 3-Oxoadipate [periplasm]

3. 4-hydroxybenzaldehyde transport via diffusion (extracellular to periplasm)
   4-Hydroxybenzaldehyde [extracellular space] <-> 4-Hydroxybenzaldehyde [periplasm]
   Genes: WP_025836606.1 or WP_025838814.1

4. 4-Hydroxybenzoate transport (extracellular)
   4-Hydroxybenzoate [extracellular space] <-> 4-Hydroxybenzoate [periplasm]
   Genes: WP_025836606.1 or WP_025838814.1

5. Arsenate transporter (extracellular to periplasm)
   Arsenate [extracellular space] <-> Arsenate [periplasm]
   Genes: WP_025836606.1 or WP_025838814.1

6. Guanine transport via diffusion (extracellular to periplasm)
   Guanine [extracellular space] <-> Guanine [periplasm]
   Genes: WP_025836606.1 or WP_025838814.1

7. KDO(2)-lipid IV A transport via vector (periplasm to extracellular)
   KDO(2)-lipid IV(A) [periplasm] -> KDO(2)-lipid IV(A) [extracellular space]

8. Oxalate:Formate antiporter (extracellular to periplasm)
   Oxalate [extracellular space] <-> Oxalate [periplasm]
   Genes: WP_025836606.1 or WP_025838814.1

9. Toluene  outer membrane porin transport
   Toluene [extracellular space] <-> Toluene [periplasm]
   Genes: WP_025836606.1 or WP_025838814.1

Subsystem: Transport, Outer Membrane